# Nutrient uptake > phosphorus assimilation > phosphate signalling

Organism: Oryza brachyantha
Source: MapMan bin assignment (PLAZA 5.0)

Nutrient uptake > phosphorus assimilation > phosphate signalling > transcription factor (PHR1) (2):
LOC102718568, OB03G25800

Nutrient uptake > phosphorus assimilation > phosphate signalling > regulatory protein (SPX) (6):
OB02G17080, OB03G46620, LOC102713370, OB07G27640, OB10G16740, LOC102712154

Identifier: 25.3.1
Parent bin: Nutrient uptake > phosphorus assimilation
Child terms with annotated genes: Nutrient uptake > phosphorus assimilation > phosphate signalling > transcription factor (PHR1) (2); Nutrient uptake > phosphorus assimilation > phosphate signalling > regulatory protein (SPX) (6)
